A KEGG organism pathway
Organism: Echinicola marina (Prokaryotes > Bacteria > Bacteroidota > Echinicola)
Projected from a reference pathway through KEGG orthologs, so not all of it need apply to this organism.

[Reaction sequence 1 (genes listed for only part of it)]
1. GTP => Formamidopyrimidine nucleoside triphosphate. GTP + H2O <=> Formamidopyrimidine nucleoside triphosphate (R00428, EC 3.5.4.16). Catalysed by GTP cyclohydrolase IA: folE (KZP23_10680).
2. Formamidopyrimidine nucleoside triphosphate => 2,5-Diaminopyrimidine nucleoside triphosphate. Formamidopyrimidine nucleoside triphosphate + H2O <=> 2,5-Diaminopyrimidine nucleoside triphosphate + Formate (R05046, EC 3.5.4.16). Catalysed by GTP cyclohydrolase IA: folE.
3. 2,5-Diaminopyrimidine nucleoside triphosphate <=> 2,5-Diamino-6-(5'-triphosphoryl-3',4'-trihydroxy-2'-oxopentyl)-amino-4-oxopyrimidine (R05048, EC 3.5.4.16). Catalysed by GTP cyclohydrolase IA: folE.
4. 2,5-Diamino-6-(5'-triphosphoryl-3',4'-trihydroxy-2'-oxopentyl)-amino-4-oxopyrimidine => 7,8-Dihydroneopterin 3'-triphosphate. 7,8-Dihydroneopterin 3'-triphosphate + H2O <=> 2,5-Diamino-6-(5'-triphosphoryl-3',4'-trihydroxy-2'-oxopentyl)-amino-4-oxopyrimidine (R04639, EC 3.5.4.16). Catalysed by GTP cyclohydrolase IA: folE.
5. 7,8-Dihydroneopterin 3'-triphosphate => Dihydroneopterin phosphate. Reaction R04638. No gene is listed for this step.
6. Dihydroneopterin phosphate => 7,8-Dihydroneopterin. Reaction R04621. No gene is listed for this step.
7. 7,8-Dihydroneopterin => 6-(Hydroxymethyl)-7,8-dihydropterin. 7,8-Dihydroneopterin <=> Glycolaldehyde + 6-(Hydroxymethyl)-7,8-dihydropterin (R03504, EC 4.1.2.25). Catalysed by 7,8-dihydroneopterin aldolase/epimerase/oxygenase: folB (KZP23_00510).
8. 6-(Hydroxymethyl)-7,8-dihydropterin => 6-Hydroxymethyl-7,8-dihydropterin diphosphate. ATP + 6-(Hydroxymethyl)-7,8-dihydropterin <=> AMP + 6-Hydroxymethyl-7,8-dihydropterin diphosphate (R03503, EC 2.7.6.3). Catalysed by 2-amino-4-hydroxy-6-hydroxymethyldihydropteridine diphosphokinase: folK (KZP23_21085).
9. From the product of step 7: 6-(Hydroxymethyl)-7,8-dihydropterin => Dihydropteroate. 6-(Hydroxymethyl)-7,8-dihydropterin + 4-Aminobenzoate <=> Dihydropteroate + H2O (R03066, EC 2.5.1.15). Catalysed by dihydropteroate synthase: folP (KZP23_00670).
10. From the product of step 8: 6-Hydroxymethyl-7,8-dihydropterin diphosphate => Dihydropteroate. 6-Hydroxymethyl-7,8-dihydropterin diphosphate + 4-Aminobenzoate <=> Diphosphate + Dihydropteroate (R03067, EC 2.5.1.15). Catalysed by dihydropteroate synthase: folP.
11. Dihydropteroate => Dihydrofolate. ATP + Dihydropteroate + L-Glutamate <=> ADP + Orthophosphate + Dihydrofolate (R02237, EC 6.3.2.12, 6.3.2.17). Catalysed by dihydrofolate synthase / folylpolyglutamate synthase: KZP23_18415.
12. Dihydrofolate <=> Tetrahydrofolate. Tetrahydrofolate + NAD+ <=> Dihydrofolate + NADH + H+ (R00936, EC 1.5.1.3). Catalysed by dihydrofolate reductase: KZP23_12285. Alternatively: Tetrahydrofolate + NADP+ <=> Dihydrofolate + NADPH + H+ (R00939, EC 1.5.1.3). Catalysed by dihydrofolate reductase: KZP23_12285.

[Reaction sequence 2 (genes listed for only part of it)]
1. GTP => Formamidopyrimidine nucleoside triphosphate. Reaction R00428 (folE), as in step 1 of reaction sequence 1.
2. Formamidopyrimidine nucleoside triphosphate => 2,5-Diaminopyrimidine nucleoside triphosphate. Reaction R05046 (folE), as in step 2 of reaction sequence 1.
3. 2,5-Diaminopyrimidine nucleoside triphosphate => 2,5-Diamino-6-(5'-triphosphoryl-3',4'-trihydroxy-2'-oxopentyl)-amino-4-oxopyrimidine. Reaction R05048 (folE), as in step 3 of reaction sequence 1.
4. 2,5-Diamino-6-(5'-triphosphoryl-3',4'-trihydroxy-2'-oxopentyl)-amino-4-oxopyrimidine => 7,8-Dihydroneopterin 3'-triphosphate. Reaction R04639 (folE), as in step 4 of reaction sequence 1.
5. 7,8-Dihydroneopterin 3'-triphosphate => 6-Carboxy-5,6,7,8-tetrahydropterin. 7,8-Dihydroneopterin 3'-triphosphate + H2O <=> 6-Carboxy-5,6,7,8-tetrahydropterin + Acetaldehyde + Triphosphate (R09959, EC 4.1.2.50). Catalysed by 6-pyruvoyltetrahydropterin/6-carboxytetrahydropterin synthase: KZP23_10675, KZP23_22730.
6. 6-Carboxy-5,6,7,8-tetrahydropterin => 7-Carboxy-7-carbaguanine. 6-Carboxy-5,6,7,8-tetrahydropterin <=> 7-Carboxy-7-carbaguanine + Ammonia (R10002, EC 4.3.99.3). Catalysed by 7-carboxy-7-deazaguanine synthase: KZP23_22770.
7. 7-Carboxy-7-carbaguanine => 7-Cyano-7-carbaguanine. 2 ATP + Ammonia + 7-Carboxy-7-carbaguanine <=> 2 AMP + 2 Diphosphate + 7-Cyano-7-carbaguanine (R09978, EC 6.3.4.20). Catalysed by 7-cyano-7-deazaguanine synthase: KZP23_02635.
8. 7-Cyano-7-carbaguanine => 7-Aminomethyl-7-carbaguanine. Reaction R07605. No gene is listed for this step.

[Reaction sequence 3 (genes listed for only part of it)]
1. GTP => (8S)-3',8-Cyclo-7,8-dihydroguanosine 5'-triphosphate. GTP + S-Adenosyl-L-methionine + Reduced acceptor <=> (8S)-3',8-Cyclo-7,8-dihydroguanosine 5'-triphosphate + 5'-Deoxyadenosine + L-Methionine + Acceptor (R09394, EC 4.1.99.22). Catalysed by GTP 3',8-cyclase: moaA (KZP23_09700).
2. (8S)-3',8-Cyclo-7,8-dihydroguanosine 5'-triphosphate => Precursor Z. (8S)-3',8-Cyclo-7,8-dihydroguanosine 5'-triphosphate + H2O <=> Precursor Z + Diphosphate (R11372, EC 4.6.1.17). Catalysed by cyclic pyranopterin monophosphate synthase: moaC (KZP23_09695).
3. Precursor Z => Molybdopterin. Precursor Z + 2 Thiocarboxy-[sulfur-carrier protein] <=> Molybdopterin + 2 Sulfur-carrier protein (R09395, EC 2.8.1.12). Catalysed by molybdopterin synthase catalytic subunit: KZP23_09705.
4. Molybdopterin => Adenylated molybdopterin. Reaction R09726. No gene is listed for this step.
5. Adenylated molybdopterin => Molybdoenzyme molybdenum cofactor. Adenylated molybdopterin + Molybdate <=> Molybdoenzyme molybdenum cofactor + AMP + H2O (R09735, EC 2.10.1.1). Catalysed by molybdopterin molybdotransferase: KZP23_09680.

[Further reactions]
GTP => 2,5-Diamino-6-(5-phospho-D-ribosylamino)pyrimidin-4(3H)-one. GTP + 4 H2O <=> Formate + 2,5-Diamino-6-(5-phospho-D-ribosylamino)pyrimidin-4(3H)-one + 2 Orthophosphate (R00425, EC 3.5.4.25). Catalysed by 3,4-dihydroxy 2-butanone 4-phosphate synthase / GTP cyclohydrolase II: KZP23_16815.
7,8-Dihydroneopterin 3'-triphosphate => 6-Pyruvoyltetrahydropterin. 7,8-Dihydroneopterin 3'-triphosphate <=> 6-Pyruvoyltetrahydropterin + Triphosphate (R04286, EC 4.2.3.12). Catalysed by 6-pyruvoyltetrahydropterin/6-carboxytetrahydropterin synthase: KZP23_10675, KZP23_22730.
7,8-Dihydroneopterin => 7,8-Dihydroxanthopterin. 7,8-Dihydroneopterin + Oxygen <=> 7,8-Dihydroxanthopterin + Formate + Glycolaldehyde (R11037, EC 1.13.11.81). Catalysed by 7,8-dihydroneopterin aldolase/epimerase/oxygenase: folB.
7,8-Dihydroneopterin <=> 7,8-Dihydromonapterin (R11073, EC 5.1.99.8). Catalysed by 7,8-dihydroneopterin aldolase/epimerase/oxygenase: folB.
Dihydrofolate <=> Folate. Dihydrofolate + NAD+ <=> Folate + NADH + H+ (R02235, EC 1.5.1.3). Catalysed by dihydrofolate reductase: KZP23_12285.
Folate => Tetrahydrofolate. Tetrahydrofolate + 2 NAD+ <=> Folate + 2 NADH + 2 H+ (R00937, EC 1.5.1.3). Catalysed by dihydrofolate reductase: KZP23_12285.
Tetrahydrofolate <=> THF-L-glutamate. ATP + Tetrahydrofolate + L-Glutamate <=> ADP + Orthophosphate + THF-L-glutamate (R00942, EC 6.3.2.17). Catalysed by dihydrofolate synthase / folylpolyglutamate synthase: KZP23_18415.
Folate => Tetrahydrofolate. Tetrahydrofolate + 2 NADP+ <=> Folate + 2 NADPH + 2 H+ (R00940, EC 1.5.1.3). Catalysed by dihydrofolate reductase: KZP23_12285.
Dihydrofolate <=> Folate. Dihydrofolate + NADP+ <=> Folate + NADPH + H+ (R02236, EC 1.5.1.3). Catalysed by dihydrofolate reductase: KZP23_12285.
Tetrahydrobiopterin => 4a-Hydroxytetrahydrobiopterin. L-Phenylalanine + Tetrahydrobiopterin + Oxygen <=> L-Tyrosine + 4a-Hydroxytetrahydrobiopterin (R07211, EC 1.14.16.1). Catalysed by phenylalanine-4-hydroxylase: KZP23_12600.
4a-Hydroxytetrahydrobiopterin => Dihydrobiopterin. 4a-Hydroxytetrahydrobiopterin <=> Dihydrobiopterin + H2O (R04734, EC 4.2.1.96). Catalysed by 4a-hydroxytetrahydrobiopterin dehydratase: KZP23_05460.
7,8-Dihydrobiopterin => Tetrahydrobiopterin. Tetrahydrobiopterin + NADP+ <=> 7,8-Dihydrobiopterin + NADPH + H+ (R11765, EC 1.5.1.3). Catalysed by dihydrofolate reductase: KZP23_12285.
Molybdoenzyme molybdenum cofactor => Guanylyl molybdenum cofactor. Molybdoenzyme molybdenum cofactor + GTP <=> Guanylyl molybdenum cofactor + Diphosphate (R11581, EC 2.7.7.77). Catalysed by molybdenum cofactor guanylyltransferase: KZP23_09690.
Chorismate => 4-Amino-4-deoxychorismate. Chorismate + L-Glutamine <=> 4-Amino-4-deoxychorismate + L-Glutamate (R01716, EC 2.6.1.85). Catalysed by para-aminobenzoate synthetase component II: KZP23_03610.
THF-polyglutamate <=> THF-polyglutamate. ATP + THF-polyglutamate(n) + L-Glutamate <=> ADP + Orthophosphate + THF-polyglutamate(n+1) (R04241, EC 6.3.2.17). Catalysed by dihydrofolate synthase / folylpolyglutamate synthase: KZP23_18415.

This pathway is Folate biosynthesis - Echinicola marina.
KEGG pathway emai00790
Class: Metabolism > Metabolism of cofactors and vitamins
